MapMan bin: Cellular respiration > oxidative phosphorylation > ATP synthase complex > peripheral MF1 subcomplex > subunit gamma
Species: Setaria italica
Database: MapMan bin assignment (PLAZA 5.0)
Identifier: 2.4.6.2.3
Parent bin: Cellular respiration > oxidative phosphorylation > ATP synthase complex > peripheral MF1 subcomplex

Genes assigned to this bin (1):
- Seita.9G491400
